Aminoacyl-tRNA synthetases in Candidatus Competibacteraceae bacterium

Genome GCA_016699715.1 (Gammaproteobacteria); 23 of 26 orthologous groups present.

- AlaS, Alanyl-tRNA synthetase (COG0013; EC 6.1.1.7): IPM89_15570 (QQS54197.1, 875 aa)
- AsnS, Aspartyl/asparaginyl-tRNA synthetase (COG0017; EC 6.1.1.22): IPM89_03455 (QQS54907.1, 466 aa)
- ArgS, Arginyl-tRNA synthetase (COG0018; EC 6.1.1.19): IPM89_09455 (QQS53150.1, 594 aa)
- AspS, Aspartyl-tRNA synthetase (COG0173; EC 6.1.1.12): IPM89_13050 (QQS53768.1, 589 aa)
- CysS, Cysteinyl-tRNA synthetase (COG0215; EC 6.1.1.16): IPM89_11115 (QQS53433.1, 463 aa)
- GatA, Asp-tRNAAsn/Glu-tRNAGln amidotransferase A subunit or related amidase (COG0154; EC 6.3.5.7): IPM89_04830 (QQS55797.1, 484 aa)
- GatB, Asp-tRNAAsn/Glu-tRNAGln amidotransferase B subunit (COG0064): IPM89_04825 (QQS55143.1, 478 aa)
- GatC, Asp-tRNAAsn/Glu-tRNAGln amidotransferase C subunit (COG0721): IPM89_04835 (QQS55144.1, 95 aa)
- GlyS, Glycyl-tRNA synthetase beta subunit (COG0751; EC 6.1.1.14): IPM89_13750 (QQS53887.1, 691 aa)
- GlyQ, Glycyl-tRNA synthetase alpha subunit (COG0752; EC 6.1.1.14): IPM89_13755 (QQS53888.1, 307 aa)
- HisS, Histidyl-tRNA synthetase (COG0124; EC 6.1.1.21): IPM89_09415 (QQS53142.1, 427 aa)
- IleS, Isoleucyl-tRNA synthetase (COG0060; EC 6.1.1.5): IPM89_09700 (QQS53187.1, 944 aa)
- LeuS, Leucyl-tRNA synthetase (COG0495; EC 6.1.1.4): IPM89_10365 (QQS55872.1, 863 aa)
- LysU, Lysyl-tRNA synthetase (class II) (COG1190; EC 6.1.1.6): IPM89_03895 (QQS54982.1, 506 aa)
- MetG, Methionyl-tRNA synthetase (COG0143; EC 6.1.1.10): IPM89_10330 (QQS53301.1, 676 aa)
- PheS, Phenylalanyl-tRNA synthetase alpha subunit (COG0016; EC 6.1.1.20): IPM89_03865 (QQS54977.1, 338 aa)
- PheT, Phenylalanyl-tRNA synthetase beta subunit (COG0072; EC 6.1.1.20): IPM89_03870 (QQS54978.1, 792 aa)
- ProS, Prolyl-tRNA synthetase (COG0442; EC 6.1.1.15): IPM89_15945 (QQS54259.1, 572 aa)
- SerS, Seryl-tRNA synthetase (COG0172; EC 6.1.1.11): IPM89_05765 (QQS55313.1, 427 aa)
- TrpS, Tryptophanyl-tRNA synthetase (COG0180; EC 6.1.1.2): IPM89_13615 (QQS53862.1, 336 aa)
- TyrS, Tyrosyl-tRNA synthetase (COG0162; EC 6.1.1.1): IPM89_16130 (QQS54289.1, 400 aa)
- ThrS, Threonyl-tRNA synthetase (COG0441; EC 6.1.1.3): IPM89_03845 (QQS54974.1, 638 aa)
- ValS, Valyl-tRNA synthetase (COG0525; EC 6.1.1.9): IPM89_14025 (QQS53937.1, 937 aa)
Not found in this genome: GRS1 (COG0423), LysS (COG1384), SepRS (COG2024)
